A KEGG organism pathway
Organism: Thermobispora bispora (Prokaryotes > Bacteria > Actinomycetota > Thermobispora)
Projected from a reference pathway through KEGG orthologs, so not all of it need apply to this organism.

Reaction sequence 1:
(1) L-Leucine <=> 4-Methyl-2-oxopentanoate. L-Leucine + 2-Oxoglutarate <=> 4-Methyl-2-oxopentanoate + L-Glutamate (R01090, EC 2.6.1.42). Catalysed by branched-chain amino acid aminotransferase: Tbis_2096, Tbis_2811.
(2) 4-Methyl-2-oxopentanoate + Enzyme N6-(lipoyl)lysine => [Dihydrolipoyllysine-residue (2-methylpropanoyl)transferase] S-(3-methylbutanoyl)dihydrolipoyllysine. 4-Methyl-2-oxopentanoate + Thiamin diphosphate <=> 3-Methyl-1-hydroxybutyl-ThPP + CO2 (R07601, EC 1.2.4.4). Catalysed by 2-oxoisovalerate dehydrogenase E1 component subunit alpha: Tbis_3332; 2-oxoisovalerate dehydrogenase E1 component subunit beta: Tbis_3331; 2-oxoisovalerate dehydrogenase E1 component: Tbis_2156. Then: 3-Methyl-1-hydroxybutyl-ThPP + Enzyme N6-(lipoyl)lysine <=> [Dihydrolipoyllysine-residue (2-methylpropanoyl)transferase] S-(3-methylbutanoyl)dihydrolipoyllysine + Thiamin diphosphate (R07602, EC 1.2.4.4). Catalysed by 2-oxoisovalerate dehydrogenase E1 component subunit alpha: Tbis_3332; 2-oxoisovalerate dehydrogenase E1 component subunit beta: Tbis_3331; 2-oxoisovalerate dehydrogenase E1 component: Tbis_2156.
(3) [Dihydrolipoyllysine-residue (2-methylpropanoyl)transferase] S-(3-methylbutanoyl)dihydrolipoyllysine => 3-Methylbutanoyl-CoA + Enzyme N6-(dihydrolipoyl)lysine. 3-Methylbutanoyl-CoA + Enzyme N6-(dihydrolipoyl)lysine <=> CoA + [Dihydrolipoyllysine-residue (2-methylpropanoyl)transferase] S-(3-methylbutanoyl)dihydrolipoyllysine (R04097, EC 2.3.1.168). Catalysed by 2-oxoisovalerate dehydrogenase E2 component (dihydrolipoyl transacylase): Tbis_3330.
(4) Enzyme N6-(dihydrolipoyl)lysine => Enzyme N6-(lipoyl)lysine. Enzyme N6-(dihydrolipoyl)lysine + NAD+ <=> Enzyme N6-(lipoyl)lysine + NADH + H+ (R07618, EC 1.8.1.4). Catalysed by dihydrolipoyl dehydrogenase: Tbis_1270.
(5) From the product of step 3: 3-Methylbutanoyl-CoA => 3-Methylcrotonyl-CoA. 3-Methylbutanoyl-CoA + FAD <=> 3-Methylcrotonyl-CoA + FADH2 (R04095, EC 1.3.8.7). Catalysed by acyl-CoA dehydrogenase: Tbis_1586, Tbis_2518, Tbis_2699, Tbis_2866.
(6) 3-Methylcrotonyl-CoA => 3-Methylglutaconyl-CoA. ATP + 3-Methylcrotonyl-CoA + HCO3- <=> ADP + Orthophosphate + 3-Methylglutaconyl-CoA (R04138, EC 6.4.1.4). Catalysed by 3-methylcrotonyl-CoA carboxylase alpha subunit: Tbis_2153; 3-methylcrotonyl-CoA carboxylase beta subunit: Tbis_2154.
(7) 3-Methylglutaconyl-CoA <=> (S)-3-Hydroxy-3-methylglutaryl-CoA. (S)-3-Hydroxy-3-methylglutaryl-CoA <=> 3-Methylglutaconyl-CoA + H2O (R02085, EC 4.2.1.18). Catalysed by methylglutaconyl-CoA hydratase: Tbis_2144.
(8) (S)-3-Hydroxy-3-methylglutaryl-CoA => Acetoacetate. (S)-3-Hydroxy-3-methylglutaryl-CoA <=> Acetyl-CoA + Acetoacetate (R01360, EC 4.1.3.4). Catalysed by hydroxymethylglutaryl-CoA lyase: Tbis_2152.

Reaction sequence 2:
(1) Propanoyl-CoA => (S)-Methylmalonyl-CoA. ATP + Propanoyl-CoA + HCO3- <=> ADP + Orthophosphate + (S)-Methylmalonyl-CoA (R01859, EC 6.4.1.3). Catalysed by propionyl-CoA carboxylase beta subunit: Tbis_0700; acetyl-CoA/propionyl-CoA/long-chain acyl-CoA carboxylase, biotin carboxylase, biotin carboxyl carrier protein: Tbis_0691; acetyl-CoA/propionyl-CoA carboxylase carboxyl transferase subunit: Tbis_2373.
(2) (S)-Methylmalonyl-CoA <=> (R)-Methylmalonyl-CoA. (R)-Methylmalonyl-CoA <=> (S)-Methylmalonyl-CoA (R02765, EC 5.1.99.1). Catalysed by methylmalonyl-CoA/ethylmalonyl-CoA epimerase: Tbis_0916.
(3) (R)-Methylmalonyl-CoA <=> Succinyl-CoA (R00833, EC 5.4.99.2). Catalysed by methylmalonyl-CoA mutase: Tbis_1920, Tbis_1921.

Further reactions:
3-Methyl-2-oxobutanoic acid + Thiamin diphosphate => 2-Methyl-1-hydroxypropyl-ThPP. 3-Methyl-2-oxobutanoic acid + Thiamin diphosphate <=> 2-Methyl-1-hydroxypropyl-ThPP + CO2 (R07599, EC 1.2.4.4). Catalysed by 2-oxoisovalerate dehydrogenase E1 component subunit alpha: Tbis_3332; 2-oxoisovalerate dehydrogenase E1 component subunit beta: Tbis_3331; 2-oxoisovalerate dehydrogenase E1 component: Tbis_2156.
2-Methyl-1-hydroxypropyl-ThPP + Enzyme N6-(lipoyl)lysine <=> [Dihydrolipoyllysine-residue (2-methylpropanoyl)transferase] S-(2-methylpropanoyl)dihydrolipoyllysine + Thiamin diphosphate (R07600, EC 1.2.4.4). Catalysed by 2-oxoisovalerate dehydrogenase E1 component subunit alpha: Tbis_3332; 2-oxoisovalerate dehydrogenase E1 component subunit beta: Tbis_3331; 2-oxoisovalerate dehydrogenase E1 component: Tbis_2156.
(S)-3-Methyl-2-oxopentanoic acid + Thiamin diphosphate => 2-Methyl-1-hydroxybutyl-ThPP. (S)-3-Methyl-2-oxopentanoic acid + Thiamin diphosphate <=> 2-Methyl-1-hydroxybutyl-ThPP + CO2 (R07603, EC 1.2.4.4). Catalysed by 2-oxoisovalerate dehydrogenase E1 component subunit alpha: Tbis_3332; 2-oxoisovalerate dehydrogenase E1 component subunit beta: Tbis_3331; 2-oxoisovalerate dehydrogenase E1 component: Tbis_2156.
Enzyme N6-(lipoyl)lysine + 2-Methyl-1-hydroxybutyl-ThPP => [Dihydrolipoyllysine-residue (2-methylpropanoyl)transferase] S-(2-methylbutanoyl)dihydrolipoyllysine + Thiamin diphosphate. 2-Methyl-1-hydroxybutyl-ThPP + Enzyme N6-(lipoyl)lysine <=> [Dihydrolipoyllysine-residue (2-methylpropanoyl)transferase] S-(2-methylbutanoyl)dihydrolipoyllysine + Thiamin diphosphate (R07604, EC 1.2.4.4). Catalysed by 2-oxoisovalerate dehydrogenase E1 component subunit alpha: Tbis_3332; 2-oxoisovalerate dehydrogenase E1 component subunit beta: Tbis_3331; 2-oxoisovalerate dehydrogenase E1 component: Tbis_2156.
[Dihydrolipoyllysine-residue (2-methylpropanoyl)transferase] S-(2-methylbutanoyl)dihydrolipoyllysine => (S)-2-Methylbutanoyl-CoA + Enzyme N6-(dihydrolipoyl)lysine. (S)-2-Methylbutanoyl-CoA + Enzyme N6-(dihydrolipoyl)lysine <=> CoA + [Dihydrolipoyllysine-residue (2-methylpropanoyl)transferase] S-(2-methylbutanoyl)dihydrolipoyllysine (R03174, EC 2.3.1.168). Catalysed by 2-oxoisovalerate dehydrogenase E2 component (dihydrolipoyl transacylase): Tbis_3330.
(S)-2-Methylbutanoyl-CoA => 2-Methylbut-2-enoyl-CoA. (S)-2-Methylbutanoyl-CoA + Acceptor <=> 2-Methylbut-2-enoyl-CoA + Reduced acceptor (R03172, EC 1.3.8.5, 1.3.8.7). Catalysed by acyl-CoA dehydrogenase: Tbis_1586, Tbis_2518, Tbis_2699, Tbis_2866; short-chain 2-methylacyl-CoA dehydrogenase: Tbis_2151.
2-Methylbut-2-enoyl-CoA => (2S,3S)-3-Hydroxy-2-methylbutanoyl-CoA. (2S,3S)-3-Hydroxy-2-methylbutanoyl-CoA <=> 2-Methylbut-2-enoyl-CoA + H2O (R04204, EC 4.2.1.17). Catalysed by enoyl-CoA hydratase: Tbis_2854.
2-Methylacetoacetyl-CoA => Propanoyl-CoA + Acetyl-CoA. Propanoyl-CoA + Acetyl-CoA <=> CoA + 2-Methylacetoacetyl-CoA (R00927, EC 2.3.1.16). Catalysed by acetyl-CoA acyltransferase: Tbis_2267.
Acetyl-CoA <=> Acetoacetyl-CoA. 2 Acetyl-CoA <=> CoA + Acetoacetyl-CoA (R00238, EC 2.3.1.16, 2.3.1.9). Catalysed by acetyl-CoA C-acetyltransferase: Tbis_0433, Tbis_0531, Tbis_0917, Tbis_1802, Tbis_3121; acetyl-CoA acyltransferase: Tbis_2267.
[Dihydrolipoyllysine-residue (2-methylpropanoyl)transferase] S-(2-methylpropanoyl)dihydrolipoyllysine => 2-Methylpropanoyl-CoA + Enzyme N6-(dihydrolipoyl)lysine. 2-Methylpropanoyl-CoA + Enzyme N6-(dihydrolipoyl)lysine <=> CoA + [Dihydrolipoyllysine-residue (2-methylpropanoyl)transferase] S-(2-methylpropanoyl)dihydrolipoyllysine (R02662, EC 2.3.1.168). Catalysed by 2-oxoisovalerate dehydrogenase E2 component (dihydrolipoyl transacylase): Tbis_3330.
2-Methylpropanoyl-CoA => 2-Methylprop-2-enoyl-CoA. 2-Methylpropanoyl-CoA + Acceptor <=> 2-Methylprop-2-enoyl-CoA + Reduced acceptor (R02661, EC 1.3.8.5, 1.3.8.7). Catalysed by acyl-CoA dehydrogenase: Tbis_1586, Tbis_2518, Tbis_2699, Tbis_2866; short-chain 2-methylacyl-CoA dehydrogenase: Tbis_2151.
2-Methylprop-2-enoyl-CoA => (S)-3-Hydroxyisobutyryl-CoA. 2-Methylprop-2-enoyl-CoA + H2O <=> (S)-3-Hydroxyisobutyryl-CoA (R04224, EC 4.2.1.17). Catalysed by enoyl-CoA hydratase: Tbis_2854.
(S)-3-Hydroxyisobutyrate <=> (S)-Methylmalonate semialdehyde. (S)-3-Hydroxyisobutyrate + NAD+ <=> (S)-Methylmalonate semialdehyde + NADH + H+ (R05066, EC 1.1.1.31). Catalysed by 3-hydroxyisobutyrate dehydrogenase: Tbis_2099.
(S)-Methylmalonate semialdehyde => Methylmalonate. (S)-Methylmalonate semialdehyde + NAD+ + H2O <=> Methylmalonate + NADH + H+ (R03869, EC 1.2.1.3). Catalysed by aldehyde dehydrogenase (NAD+): Tbis_0364, Tbis_2533.
3-Methylcrotonyl-CoA <=> 3-Hydroxyisovaleryl-CoA. 3-Hydroxyisovaleryl-CoA <=> 3-Methylcrotonyl-CoA + H2O (R04137, EC 4.2.1.17). Catalysed by enoyl-CoA hydratase: Tbis_2854.
Acetoacetate => Acetoacetyl-CoA. ATP + Acetoacetate + CoA <=> AMP + Diphosphate + Acetoacetyl-CoA (R01357, EC 6.2.1.16). Catalysed by acetoacetyl-CoA synthetase: Tbis_0788.
L-Valine <=> 3-Methyl-2-oxobutanoic acid. L-Valine + 2-Oxoglutarate <=> 3-Methyl-2-oxobutanoic acid + L-Glutamate (R01214, EC 2.6.1.42). Catalysed by branched-chain amino acid aminotransferase: Tbis_2096, Tbis_2811.
L-Valine <=> 3-Methyl-2-oxobutanoic acid. L-Valine + H2O + NAD+ <=> 3-Methyl-2-oxobutanoic acid + Ammonia + NADH + H+ (R01434, EC 1.4.1.23). Catalysed by valine dehydrogenase (NAD+): Tbis_3346.
L-Isoleucine <=> (S)-3-Methyl-2-oxopentanoic acid. L-Isoleucine + 2-Oxoglutarate <=> (S)-3-Methyl-2-oxopentanoic acid + L-Glutamate (R02199, EC 2.6.1.42). Catalysed by branched-chain amino acid aminotransferase: Tbis_2096, Tbis_2811.
L-3-Aminoisobutanoate <=> (S)-Methylmalonate semialdehyde. L-3-Aminoisobutanoate + 2-Oxoglutarate <=> (S)-Methylmalonate semialdehyde + L-Glutamate (R04188, EC 2.6.1.22). Catalysed by 4-aminobutyrate aminotransferase / (S)-3-amino-2-methylpropionate transaminase / 5-aminovalerate transaminase: Tbis_1034.

The pathway described above: Valine, leucine and isoleucine degradation - Thermobispora bispora
KEGG pathway tbi00280
Class: Metabolism > Amino acid metabolism

Modules complete in this genome:
Leucine degradation, leucine => acetoacetate + acetyl-CoA (M00036)
Propanoyl-CoA metabolism, propanoyl-CoA => succinyl-CoA (M00741)
